A KEGG organism pathway
Organism: Corynebacterium macclintockiae (Prokaryotes > Bacteria > Actinomycetota > Corynebacterium)
The steps and any description are KEGG's general ones. This genome's genes are matched to them by orthology.
Only part of this genome's gene assignments is listed here.

Genes
  mraY (ACMX9P_06990): phospho-N-acetylmuramoyl-pentapeptide-transferase [K01000; EC 2.7.8.13]
  alr (ACMX9P_01510): alanine racemase [K01775; EC 5.1.1.1]
  ACMX9P_06995: UDP-N-acetylmuramoyl-tripeptide--D-alanyl-D-alanine ligase [K01929; EC 6.3.2.10]
  murG (ACMX9P_06975): UDP-N-acetylglucosamine--N-acetylmuramyl-(pentapeptide) pyrophosphoryl-undecaprenol N-acetylglucosamine transferase [K02563; EC 2.4.1.227]

The pathway described above: Vancomycin resistance - Corynebacterium macclintockiae
KEGG pathway cmal01502
Class: Human Diseases > Drug resistance: antimicrobial
